Organism: Pseudomonas segetis. Proteins placed by automatic annotation (unreviewed entries).

Sub-pathway: phosphatidylglycerol from CDP-diacylglycerol
Step 2 of 2: phosphatidylglycerophosphatase (EC 3.1.3.27). Genes: SAMN05216255_3322 (A0A239HA18)
  a 1,2-diacyl-sn-glycero-3-phospho-(1'-sn-glycero-3'-phosphate) + H2O = a 1,2-diacyl-sn-glycero-3-phospho-(1'-sn-glycerol) + phosphate [RHEA:33751]

Pathway: phosphatidylglycerol biosynthesis (phospholipid metabolism) in Pseudomonas segetis.
